One subsystem of EMBL GEMs Arthrobacter globiformis NBRC 12137, a genome-scale metabolic model of Arthrobacter globiformis NBRC 12137: 7 reactions and 6 genes.
The model file names no subsystems; reactions are grouped by the subsystem or pathway that their identifiers have in BiGG, VMH, KEGG or MetaCyc, so a group may be only a fragment of its pathway.

- Allantoin + H2O => Allantoate + H+ in the cytosol. Allantoinase (EC 3.5.2.5), encoded by allB.
- CO2 + 5,10-Methylenetetrahydrofolate + NADH + Ammonium => Glycine + NAD+ + 5,6,7,8-Tetrahydrofolate in the cytosol. GLYCL 2 (EC 2.1.2.10), encoded by gcvT.
- CO2 + H2O <=> Carbonic acid in the cytosol. Carboxylic acid dissociation, encoded by ARGLB_RS01300 or WP_050934362.1.
- NADH + 2 Nitric oxide + 2 O2 => H+ + NAD+ + 2 Nitrate in the cytosol. Nitric oxide dioxygenase (EC 1.14.12.17), encoded by ARGLB_RS08710.
- 2 H+ + Nitrate + 2 Reduced ferredoxin => H2O + Nitrite + 2 Oxidized ferredoxin in the cytosol. Ferredoxin-nitrate reductase (EC 1.7.7.2), encoded by ARGLB_RS18990.
- NADPH + 2 Nitric oxide + 2 O2 => H+ + NADP+ + 2 Nitrate in the cytosol. Nitric oxide dioxygenase (EC 1.14.12.17), encoded by ARGLB_RS08710.
- 2 H+ + H2O + (-)-Ureidoglycolate => CO2 + Glyoxylate + 2 Ammonium in the cytosol. Ureidoglycolate hydrolase (EC 3.5.3.19), no gene assigned.

Genes: allB, gcvT, ARGLB_RS01300, WP_050934362.1, ARGLB_RS18990, ARGLB_RS08710

Subsystem: Nitrogen metabolism